One subsystem of AGORA2 Mycobacterium avium 104, a genome-scale metabolic model of Mycobacterium avium 104, version 2.01: 18 reactions and 97 genes.
Reactions are grouped by the subsystem they have in other AGORA2 strains.

reaction | equation | compartment | EC | gene rule | PMID
2-Hydroxybutyrate:NAD+ Oxidoreductase | 2-Hydroxybutyrate + NAD+ <-> 2-Oxobutanoate + H+ + NADH | cytoplasm | 1.1.1.27 | MAV_RS13555 | -
Acetoacetyl Coenzyme A:Acetate Coa-Transferase | Acetoacetate + ATP + CoA -> Acetoacetyl-CoA + AMP + Diphosphate | cytoplasm | 6.2.1.16 | unknown gene and (MAV_RS16605 or MAV_RS12460 or WP_009978620.1 or MAV_RS23835 or MAV_RS08810 or MAV_RS15380 or MAV_RS06360 or MAV_RS05495 or WP_011725519.1 or MAV_RS12270 or MAV_RS12595 or MAV_RS24350 or MAV_RS15490 or MAV_RS09390 or MAV_RS14310 or MAV_RS25035 or WP_011723988.1 or MAV_RS07555 or MAV_RS24110 or MAV_RS24355 or MAV_RS15470 or MAV_RS12345 or WP_011723972.1 or MAV_RS03140 or MAV_RS02890 or MAV_RS07550 or MAV_RS07785 or MAV_RS07660 or MAV_RS14575 or MAV_RS16000 or MAV_RS12390 or MAV_RS00155 or MAV_RS25215 or MAV_RS03110 or MAV_RS06440 or WP_009976530.1 or MAV_RS25000 or MAV_RS24455 or MAV_RS09010 or MAV_RS14075 or MAV_RS16865 or MAV_RS10095 or MAV_RS17520 or WP_011725106.1 or MAV_RS23515 or MAV_RS22060 or MAV_RS23780 or WP_011723294.1 or MAV_RS12145 or MAV_RS07560 or MAV_RS07620 or WP_011726439.1 or MAV_RS08830 or MAV_RS15990 or MAV_RS08420 or MAV_RS04645 or MAV_RS12765 or MAV_RS19770 or MAV_RS08940 or MAV_RS09100 or MAV_RS14290 or MAV_RS11000 or MAV_RS07845 or MAV_RS13240 or MAV_RS12285 or WP_011723664.1) | -
ATP:branched-chain-fatty-acid 1-phosphotransferase | ATP + H+ + Isobutyrate, 2-Methylpropanoate <-> 2-Methylpropanoyl phosphate + ADP | cytoplasm | - | WP_011723526.1 | -
Methylmalonyl-CoA mutase | Succinyl-CoA <-> (R)-methylmalonyl-CoA(5-) | cytoplasm | 5.4.99.2 | WP_011723811.1 or MAV_RS15655 or WP_003876119.1 or MAV_RS04095 or WP_009974980.1 | -
methylmalonyl-CoA epimerase | (R)-methylmalonyl-CoA(5-) <-> (S)-methylmalonyl-CoA(5-) | cytoplasm | 5.1.99.1 | WP_003873207.1 | -
S 2 Methyl 3 oxopropanoyl CoA pyruvate carboxyltransferase | (S)-methylmalonyl-CoA(5-) + Pyruvate <-> Oxaloacetate + Propanoyl-CoA | cytoplasm | - | WP_003872564.1 or MAV_RS16220 | -
Malonyl CoA pyruvate carboxytransferase | Malonyl-CoA + Pyruvate <-> Acetyl-CoA + Oxaloacetate | cytoplasm | - | MAV_RS16220 or WP_003872564.1 | -
2-Methylcitrate Synthase | H2O + Oxaloacetate + Propanoyl-CoA -> 2-methylcitrate(3-) + CoA + H+ | cytoplasm | 2.3.3.5 | MAV_RS01655 | -
2-methylcitrate dehydratase | 2-methylcitrate(3-) -> (Z)-but-2-ene-1,2,3-tricarboxylate + H2O | cytoplasm | 4.2.1.79 | MAV_RS01665 or WP_011723499.1 | -
2-Methylisocitrate Dehydratase | (Z)-but-2-ene-1,2,3-tricarboxylate + H2O <-> (2S,3R)-3-hydroxybutane-1,2,3-tricarboxylate | cytoplasm | 4.2.1.99 | MAV_RS15775 | -
methylisocitrate lyase | (2S,3R)-3-hydroxybutane-1,2,3-tricarboxylate <-> Pyruvate + Succinate | cytoplasm | 4.1.3.30 | WP_011723498.1 or MAV_RS01660 | -
Acylyl-CoA reductase | H+ + NADPH + acryloyl-CoA(4-) <-> NADP+ + Propanoyl-CoA | cytoplasm | - | WP_011725510.1 | -
Propanoyl-CoA:acetyl-CoA C-acyltransferase | choloyl-CoA(4-) + Propanoyl-CoA <-> 3alpha,7alpha,12alpha-trihydroxy-24-oxo-5beta-cholestan-26-oyl-CoA(4-) + CoA | cytoplasm | - | MAV_RS18680 | -
Propanoyl-CoA:FAD 2,3-oxidoreductase | FAD + Propanoyl-CoA -> FADH2 + acryloyl-CoA(4-) | cytoplasm | - | MAV_RS03010 or MAV_RS14490 or MAV_RS04210 or MAV_RS04185 or MAV_RS20390 | -
Phosphate acetyltransferase | phosphate + Propanoyl-CoA -> CoA + Propanoyl phosphate | cytoplasm | 2.3.1.8 | MAV_RS22875 or WP_011726230.1 | -
Propionate kinase | ADP + Propanoyl phosphate <-> ATP + Propionate | cytoplasm | 2.7.2.1 | WP_011726229.1 or MAV_RS22870 | -
Acetate Coenzyme A Ligase (ADP-Forming) | ATP + CoA + Propionate -> ADP + phosphate + Propanoyl-CoA | cytoplasm | 6.2.1.13 | (MAV_RS02225 or WP_011723571.1) and unknown gene | -
3-Oxopropanoate:NADP+ oxidoreductase (decarboxylating, CoA-acetylating) | CoA + 3-oxopropanoate + NADP+ <-> H+ + Malonyl-CoA + NADPH | cytoplasm | - | MAV_RS01895 or WP_011723527.1 | -

Subsystem: Propanoate metabolism